DTDP-L-rhamnose biosynthesis in Mycolicibacterium sphagni

Class: Carbohydrate biosynthesis. Proteins placed by automatic annotation (unreviewed entries).

Member: dTDP-4-dehydrorhamnose 3,5-epimerase (EC 5.1.3.13). Genes: rfbC (CG716_28875, A0A255DAU6)
  dTDP-4-dehydro-6-deoxy-alpha-D-glucose = dTDP-4-dehydro-beta-L-rhamnose [RHEA:16969]
Other members. Genes: rfbD (CG716_28885, A0A255D559), CG716_26820 (A0A255D8V4), rfbD (CG716_10940, A0A255DMX4)
